Clusters of the STRING functional association network
Organism: Allofournierella massiliensis
Each line gives the genes, then the name.

EDD77_10357, EDD77_10356, EDD77_10355, EDD77_10354, ftsE -> PDZ domain, and Cell cycle
greA-2, EDD77_10419, EDD77_10420, mraZ, rsmH, EDD77_10423, EDD77_10438, EDD77_10439, dnaG, sigA, EDD77_10442, coaD -> Mixed, incl. rRNA methylation, and Enzyme binding
EDD77_10438, EDD77_10439, dnaG, sigA, EDD77_10442 -> Mixed, incl. RNA polymerase sigma-70 region 3, and DNA helicase, DnaB-like, N-terminal
EDD77_10419, EDD77_10420, mraZ, rsmH, EDD77_10423, coaD -> Mixed, incl. rRNA methylation, and Cytidylyltransferase-like
EDD77_103118, EDD77_103110, EDD77_103108, EDD77_103107, EDD77_10397, EDD77_10352, EDD77_10760, EDD77_10798, EDD77_13613, EDD77_14218, EDD77_11819, EDD77_11848, EDD77_14015, EDD77_12034, EDD77_11448, EDD77_11440, EDD77_11439, EDD77_11413, EDD77_1095, EDD77_10971, EDD77_10990, EDD77_11775, EDD77_13518, EDD77_13523, EDD77_13524, EDD77_108124, EDD77_10137, EDD77_10195, EDD77_11069, EDD77_11068, EDD77_11064, EDD77_1295, EDD77_1594, EDD77_1593, EDD77_1055, EDD77_11675 -> Mostly uncharacterized, incl. SGNH hydrolase-type esterase domain, and Peptidase M23
EDD77_103110, EDD77_103108, EDD77_103107, EDD77_10352, EDD77_10760, EDD77_10798, EDD77_11819, EDD77_14015, EDD77_12034, EDD77_11448, EDD77_10971, EDD77_11775, EDD77_11069, EDD77_11068, EDD77_11064, EDD77_1594, EDD77_1593, EDD77_11675 -> Mostly uncharacterized, incl. Methyltransferase domain, and Regulation of DNA replication
EDD77_10352, EDD77_10760, EDD77_10798, EDD77_11819, EDD77_14015, EDD77_11448, EDD77_11775, EDD77_11069, EDD77_11068, EDD77_11064, EDD77_1594, EDD77_1593, EDD77_11675 -> Mostly uncharacterized, incl. Regulation of DNA replication, and CdaR, GGDEF-like domain
EDD77_10760, EDD77_11819, EDD77_11775, EDD77_11069, EDD77_11068, EDD77_11064 -> Mixed, incl. LysM domain superfamily, and Bacterial membrane protein YfhO
EDD77_103118, EDD77_10397, EDD77_13613, EDD77_14218, EDD77_11848, EDD77_11440, EDD77_11439, EDD77_11413, EDD77_1095, EDD77_10990, EDD77_13518, EDD77_13523, EDD77_13524, EDD77_108124, EDD77_10137, EDD77_10195, EDD77_1295, EDD77_1055 -> Mixed, incl. SGNH hydrolase-type esterase domain, and Predicted membrane protein (DUF2142)
EDD77_13613, EDD77_14218, EDD77_11440, EDD77_11439, EDD77_13523, EDD77_13524, EDD77_108124 -> SGNH hydrolase-type esterase domain, and Peptidase M23
EDD77_103118, EDD77_11848, EDD77_11413, EDD77_10990, EDD77_13518, EDD77_1295 -> Mixed, incl. Predicted membrane protein (DUF2142), and CinA, C-terminal
EDD77_103120, EDD77_107109, argR, nadK, EDD77_107112, EDD77_107114, EDD77_107115, EDD77_107116, xseA, EDD77_107118, nusB, EDD77_107120, EDD77_107121, EDD77_107122, EDD77_107123, EDD77_107124, EDD77_107125, EDD77_107126, EDD77_107127, EDD77_107128, ligA, EDD77_107130, whiA, EDD77_107134, EDD77_107136, EDD77_107137, hprK, EDD77_107139, EDD77_107140, EDD77_107141, EDD77_107142, EDD77_107143, EDD77_13626, EDD77_11862, EDD77_14016, EDD77_13725, EDD77_11142, EDD77_11141, EDD77_11137, EDD77_11136, EDD77_11135, EDD77_1091, spoIIAB, EDD77_1093, EDD77_1522, EDD77_11065, EDD77_12958, EDD77_11596, EDD77_11595, EDD77_1395, EDD77_102179, EDD77_102181, EDD77_1516, EDD77_1514, EDD77_1513, EDD77_1511, EDD77_10645, EDD77_10644, EDD77_1574 -> Mixed, incl. Cell differentiation, and DNA catabolic process
EDD77_103120, EDD77_107109, argR, nadK, EDD77_107112, EDD77_107114, EDD77_107115, EDD77_107116, xseA, EDD77_107118, nusB, EDD77_107120, EDD77_107121, EDD77_107122, EDD77_107123, EDD77_107124, EDD77_107125, EDD77_107126, EDD77_107127, EDD77_107128, ligA, EDD77_107130, EDD77_13626, EDD77_11862, EDD77_14016, EDD77_13725, EDD77_11142, EDD77_11141, EDD77_11137, EDD77_11136, EDD77_11135, EDD77_1091, spoIIAB, EDD77_1093, EDD77_1522, EDD77_11065, EDD77_12958, EDD77_11596, EDD77_11595, EDD77_1395, EDD77_102179, EDD77_102181, EDD77_1516, EDD77_1514, EDD77_1513, EDD77_1511, EDD77_10645, EDD77_10644, EDD77_1574 -> Cell differentiation, and DNA catabolic process
EDD77_1183, gltX, EDD77_12840, rpsD, rpsM, infA, EDD77_12936, map, secY, rplO, rpmD, rpsE, rplR, rplF, rpsH, rplE, rplX, rplN, rpsQ, rpmC, rplP, rpsC, rplV, rpsS, rplB, rplW, rplD, rplC, rpsJ -> rRNA-binding, and glutamyl-tRNA aminoacylation
EDD77_103120, EDD77_107130, EDD77_13626, EDD77_11862, EDD77_14016, EDD77_13725, EDD77_11142, EDD77_11141, EDD77_11137, EDD77_11136, EDD77_11135, EDD77_1091, spoIIAB, EDD77_1093, EDD77_1522, EDD77_11065, EDD77_12958, EDD77_11596, EDD77_11595, EDD77_102179, EDD77_102181, EDD77_1516, EDD77_1514, EDD77_1513, EDD77_1511, EDD77_10645, EDD77_10644, EDD77_1574 -> Cell differentiation
EDD77_103120, EDD77_107130, EDD77_13725, EDD77_11142, EDD77_11141, EDD77_11137, EDD77_11136, EDD77_11135, EDD77_1091, spoIIAB, EDD77_1093, EDD77_1522, EDD77_11065, EDD77_12958, EDD77_102179, EDD77_102181, EDD77_1516, EDD77_1514, EDD77_1513, EDD77_1511, EDD77_10645, EDD77_10644, EDD77_1574 -> Cell differentiation
EDD77_103120, EDD77_13725, EDD77_11142, EDD77_11141, EDD77_11137, EDD77_11136, EDD77_11135, EDD77_1091, spoIIAB, EDD77_1093, EDD77_11065, EDD77_12958, EDD77_102179, EDD77_102181, EDD77_1511, EDD77_10645, EDD77_10644, EDD77_1574 -> Cell differentiation, and Sigma-70 region 3
EDD77_103120, EDD77_13725, EDD77_11142, EDD77_11141, EDD77_11137, EDD77_11136, EDD77_11135, EDD77_11065, EDD77_12958, EDD77_10645, EDD77_10644, EDD77_1574 -> Mixed, incl. SpoVA, and Spore wall
EDD77_103120, EDD77_13725, EDD77_11065, EDD77_12958, EDD77_10645, EDD77_10644, EDD77_1574 -> Mixed, incl. Sporulation, and PDZ domain 6
EDD77_11142, EDD77_11141, EDD77_11137, EDD77_11136, EDD77_11135 -> SpoVA, and Spore wall
EDD77_12840, rpsD, rpsM, infA, EDD77_12936, secY, rplO, rpmD, rpsE, rplR, rplF, rpsH, rplE, rplX, rplN, rpsQ, rpmC, rplP, rpsC, rpsS, rplB, rplD, rplC, rpsJ -> Structural constituent of ribosome
EDD77_12936, secY, rplO, rpmD, rplR, rplF, rpsH, rplX, rplN, rpmC, rplP, rplB, rplC -> Mixed, incl. Large ribosomal subunit, and Translation protein SH3-like domain superfamily
secY, rplO, rpmD, rplR, rplF, rpsH, rplN, rplP -> Mixed, incl. Large ribosomal subunit, and Protein transport by the Sec complex
EDD77_107109, argR, nadK, EDD77_107112, EDD77_107114, EDD77_107115, EDD77_107116, xseA, EDD77_107118, nusB, EDD77_107120, EDD77_107121, EDD77_107122, EDD77_107123, EDD77_107124, EDD77_107125, EDD77_107126, EDD77_107127, EDD77_107128, ligA -> Mixed, incl. DNA catabolic process, and Stage III sporulation protein AC/AD family
EDD77_107109, argR, nadK, EDD77_107112, EDD77_107114, EDD77_107115, EDD77_107116, xseA, EDD77_107118, nusB, EDD77_107120 -> Mixed, incl. DNA catabolic process, and NusB family
EDD77_107115, EDD77_107116, xseA, EDD77_107118, nusB -> DNA catabolic process, and NusB family
EDD77_107121, EDD77_107122, EDD77_107124, EDD77_107125, EDD77_107126, EDD77_107128 -> Stage III sporulation protein AC/AD family, and Sporulation
whiA, EDD77_107134, EDD77_107136, EDD77_107137, hprK, EDD77_107139, EDD77_107140, EDD77_107141, EDD77_107142, EDD77_107143 -> Mixed, incl. Spore germination, and Regulation of RNA stability
whiA, EDD77_107134, EDD77_107136, EDD77_107137, hprK -> Mixed, incl. Regulation of RNA stability, and Serine/threonine-protein kinase
EDD77_107139, EDD77_107140, EDD77_107141, EDD77_107142, EDD77_107143 -> Spore germination, and Protein of unknown function DUF421
EDD77_101102, sigI, EDD77_101104, EDD77_12949, EDD77_10534 -> Mixed, incl. Fibronectin type 3 domain, and Metal-sensitive transcriptional repressor
EDD77_12023, EDD77_12024, EDD77_12027, EDD77_12031, EDD77_12716, EDD77_12718, EDD77_12719, EDD77_11465, EDD77_11463, murI, EDD77_10911, EDD77_13517 -> Mixed, incl. LytR_cpsA_psr family, and RNA capping
EDD77_12023, EDD77_11465, EDD77_11463, murI, EDD77_10911 -> Mixed, incl. Asp/Glu racemase, and Inosine triphosphate pyrophosphatase-like
tmcAL, EDD77_11831, rny, EDD77_1278, rsmI, EDD77_12710, EDD77_12712, EDD77_12714, EDD77_10934, EDD77_102144, EDD77_11670, rlmH, EDD77_11668 -> Mixed, incl. RpiR-like, SIS domain, and rRNA methyltransferase activity
rny, EDD77_1278, rsmI, EDD77_12710, EDD77_12712, EDD77_12714 -> Mixed, incl. K Homology domain, type 1, and Methyltransferase small domain
EDD77_1204, EDD77_1205, EDD77_1206, EDD77_1207, EDD77_1208, EDD77_1209, EDD77_12010, EDD77_109109, EDD77_109110, hflX, EDD77_109112, EDD77_109113 -> Mixed, incl. PD-(D/E)XK endonuclease-like domain, AddAB-type, and Protein acylation
EDD77_1204, EDD77_1205, EDD77_1206, EDD77_1207, EDD77_1208, EDD77_1209, EDD77_12010 -> Mixed, incl. PD-(D/E)XK endonuclease-like domain, AddAB-type, and Putative C-S lyase
EDD77_109109, EDD77_109110, hflX, EDD77_109112, EDD77_109113 -> Mixed, incl. Protein acylation, and AsnC-type HTH domain
EDD77_1283, EDD77_11149, atpE, GCA_001486665_01196, EDD77_1601, EDD77_1602, EDD77_101191, GCA_001486665_02674, dsdA-2, EDD77_1042, EDD77_1043, EDD77_1044, EDD77_1045, EDD77_1046, EDD77_1047, atpD-3, atpB-3, atpA-3, EDD77_10488, EDD77_10489, EDD77_10490, EDD77_10491, EDD77_10492, EDD77_10493, EDD77_10494, EDD77_10495, EDD77_11638, EDD77_1169 -> Mixed, incl. ATPase-coupled cation transmembrane transporter activity, and ATP synthase subunit C
EDD77_1283, EDD77_11149, atpE, GCA_001486665_01196, EDD77_1601, EDD77_1602, EDD77_101191, atpD-3, atpB-3, atpA-3, EDD77_10488, EDD77_10489, EDD77_10490, EDD77_10491, EDD77_10492, EDD77_10493, EDD77_10494, EDD77_10495, EDD77_11638, EDD77_1169 -> Mixed, incl. ATPase-coupled ion transmembrane transporter activity, and Calcium ion transport
